Target: STXBP2
Organism: Homo sapiens
Evidence: text mining, prediction, high-throughput screens or automatic expansion of pathway diagrams; not curated as such by hand
Identifier: Q15833
Protein name: Syntaxin-binding protein 2

Text-mined or predicted regulation:
1. SP1 (Transcription factor Sp1) induces transcription of STXBP2 [ExTRI; PMID 22694344]
2. Transcription factors without a cited paper, each regulates transcription of STXBP2: CEBPA, CTCF, EGR1, ETS1, FOXA1, HNF4A, PRDM14, TFAP2C [PAZAR, DoRothEA confidence D]; ELF1 [ENCODE-proximal]; SMAD5, STAT5A [ReMap, DoRothEA confidence D]; VDR [ARACNe-GTEx, PAZAR, DoRothEA confidence D]